EMBL GEMs Sporosarcina koreensis S K12: Pyruvate metabolism
Organism: Sporosarcina koreensis S K12
4 reactions and 3 genes.
The model file names no subsystems; reactions are grouped by the subsystem or pathway that their identifiers have in BiGG, VMH, KEGG or MetaCyc, so a group may be only a fragment of its pathway.

- Acetate + ATP + Coenzyme A => Acetyl-CoA + AMP + Diphosphate in the cytosol. Acetyl-CoA synthetase (EC 6.2.1.1), encoded by WP_040286169.1.
- Acetate + Succinyl-CoA <=> Acetyl-CoA + Succinate in the cytosol. Succinyl-CoA:acetate CoA transferase (EC 2.8.3.18), encoded by WP_040285415.1.
- Ethanol + Nicotinamide adenine dinucleotide <=> Acetaldehyde + H+ + Nicotinamide adenine dinucleotide - reduced in the cytosol. Alcohol dehydrogenase (ethanol) (EC 1.1.1.71), encoded by WP_040286321.1.
- Acetol + H+ + Nicotinamide adenine dinucleotide phosphate - reduced => (S)-Propane-1,2-diol + Nicotinamide adenine dinucleotide phosphate in the cytosol. Aldose reductase (acetol), no gene assigned.

Genes: WP_040286169.1, WP_040286321.1, WP_040285415.1